Cysteine biosynthesis I

Organism: Chara braunii
Source: Plant Reactome R-CBA-1119331; GO: L-cysteine biosynthetic process (GO:0019344)

Inferred computationally, by protein orthology, from the curated rice pathway; names of forms and residue numbers follow that pathway's proteins.

Part of: Amino acid biosynthesis

Steps in order:

1. Serine O-acetyltransferase
Inputs: L-Ser + Ac-CoA
Outputs: OAcSer + CoA-SH
Takes place in: cytosol
Catalyst: Homologues of serine acetyltransferase protein (LOC_OS01G52260.1), L-serine O-acetyltransferase activity (EC 2.3.1.30)
Where:
  L-Ser = L-serine zwitterion
  Ac-CoA = acetyl-CoA(4-)
  OAcSer = O-acetyl-L-serine
  CoA-SH = coenzyme A(4-)
  Homologues of serine acetyltransferase protein (LOC_OS01G52260.1) = any of CBR_g22982, CBR_g32072
Followed by: step 2

2. Cysteine synthase
Inputs: OAcSer + H2S
Outputs: L-Cys + CH3COO-
Takes place in: cytosol
Catalyst: Homologues of cysteine synthase (LOC_OS01G74650.1), cysteine synthase activity (EC 2.5.1.47)
Where:
  H2S = hydrosulfide
  L-Cys = L-cysteine zwitterion
  CH3COO- = acetic acid
  Homologues of cysteine synthase (LOC_OS01G74650.1) = any of CBR_g18945, CBR_g32074

Members (4): CBR_g18945, CBR_g22982, CBR_g32072, CBR_g32074